Organism: Phocaeicola massiliensis B84634 = Timone 84634 = DSM 17679 = JCM 13223. Proteins placed by automatic annotation (unreviewed entries).

Sub-pathway: (R)-pantoate from 3-methyl-2-oxobutanoate
Step 1 of 2: 3-methyl-2-oxobutanoate hydroxymethyltransferase (EC 2.1.2.11). Genes: panB (HMPREF1534_00840, U6RK82)
  (6R)-5,10-methylene-5,6,7,8-tetrahydrofolate + 3-methyl-2-oxobutanoate + H2O = 2-dehydropantoate + (6S)-5,6,7,8-tetrahydrofolate [RHEA:11824]
Step 2 of 2: 2-dehydropantoate 2-reductase (EC 1.1.1.169). Genes: HMPREF1534_03841 (U6R7W6)
  (R)-pantoate + NADP(+) = 2-dehydropantoate + NADPH + H(+) [RHEA:16233]

Sub-pathway: beta-alanine from L-aspartate
Step 1 of 1: aspartate 1-decarboxylase (EC 4.1.1.11). Genes: panD (HMPREF1534_01793, U6RES0)
  L-aspartate + H(+) = beta-alanine + CO2 [RHEA:19497]

Sub-pathway: (R)-pantothenate from (R)-pantoate and beta-alanine
Step 1 of 1: pantoate--beta-alanine ligase (AMP-forming) (EC 6.3.2.1). Genes: panC (HMPREF1534_01794, U6RGX9)
  (R)-pantoate + beta-alanine + ATP = (R)-pantothenate + AMP + diphosphate + H(+) [RHEA:10912]

Pathway: (R)-pantothenate biosynthesis (cofactor biosynthesis) in Phocaeicola massiliensis B84634 = Timone 84634 = DSM 17679 = JCM 13223.
